A KEGG organism pathway
Organism: Shigella flexneri NCTC1 (serotype 2a) (Prokaryotes > Bacteria > Enterobacteria > Shigella)
Derived from the reference map by orthology, which does not show that the pathway is active here.

Reactions
  sn-Glycerol 3-phosphate => 1-Acyl-sn-glycerol 3-phosphate. sn-Glycerol 3-phosphate + Acyl-CoA <=> 1-Acyl-sn-glycerol 3-phosphate + CoA (R00851, EC 2.3.1.15). Catalysed by glycerol-3-phosphate O-acyltransferase: plsB (NCTC1_04527).
  1-Acyl-sn-glycerol 3-phosphate => Phosphatidate. Phosphatidate + CoA <=> 1-Acyl-sn-glycerol 3-phosphate + Acyl-CoA (R02241, EC 2.3.1.51). Catalysed by 1-acyl-sn-glycerol-3-phosphate acyltransferase: plsC (NCTC1_03315).
  Glycerol => sn-Glycerol 3-phosphate. ATP + Glycerol <=> ADP + sn-Glycerol 3-phosphate (R00847, EC 2.7.1.30). Catalysed by glycerol kinase: glpK (NCTC1_04334).
  Acyl phosphate + sn-Glycerol 3-phosphate => 1-Acyl-sn-glycerol 3-phosphate. Acyl phosphate + sn-Glycerol 3-phosphate <=> 1-Acyl-sn-glycerol 3-phosphate + Orthophosphate (R12241, EC 2.3.1.275). Catalysed by acyl phosphate:glycerol-3-phosphate acyltransferase: plsY (NCTC1_03357).
  1,2-Diacyl-sn-glycerol => Phosphatidate. ATP + 1,2-Diacyl-sn-glycerol <=> ADP + Phosphatidate (R02240, EC 2.7.1.107). Catalysed by diacylglycerol kinase (ATP): dgkA (NCTC1_04526).
  Digalactosyl-diacylglycerol => 1,2-Diacyl-3-beta-D-galactosyl-sn-glycerol. Digalactosyl-diacylglycerol + H2O <=> 1,2-Diacyl-3-beta-D-galactosyl-sn-glycerol + D-Galactose (R04470, EC 3.2.1.22). Catalysed by alpha-galactosidase: melA (NCTC1_04461).
  Glycerol <=> Glycerone. Glycerol + NAD+ <=> Glycerone + NADH + H+ (R01034, EC 1.1.1.6). Catalysed by glycerol dehydrogenase: gldA_2 (NCTC1_04355).
  Glycerone => Glycerone phosphate. Phosphoenolpyruvate + Glycerone <=> Pyruvate + Glycerone phosphate (R01012, EC 2.7.1.121). Catalysed by phosphoenolpyruvate---glycerone phosphotransferase subunit DhaK: dhaK (NCTC1_01268); phosphoenolpyruvate---glycerone phosphotransferase subunit DhaL: dhaL (NCTC1_01267); phosphoenolpyruvate---glycerone phosphotransferase subunit DhaM: ycgC (NCTC1_01266).
  D-Glycerate => 2-Phospho-D-glycerate. D-Glycerate + ATP <=> 2-Phospho-D-glycerate + ADP (R08572, EC 2.7.1.165). Catalysed by glycerate 2-kinase: garK (NCTC1_03429).
  Acyl-[acyl-carrier protein] => Acyl phosphate. Acyl-[acyl-carrier protein] + Orthophosphate <=> Acyl phosphate + Acyl-carrier protein (R12240, EC 2.3.1.274). Catalysed by phosphate acyltransferase: plsX (NCTC1_01147).

Name of this pathway: Glycerolipid metabolism - Shigella flexneri NCTC1 (serotype 2a)
KEGG pathway sft00561
Class: Metabolism > Lipid metabolism
